Thiamine metabolism in Alistipes putredinis DSM 17216
Subsystem of AGORA2 Alistipes putredinis DSM 17216, a genome-scale metabolic model of Alistipes putredinis DSM 17216, version 2.01. It holds 8 reactions and 10 genes.

1. Thiazole synthase
   1-deoxy-D-xylulose 5-phosphate + Iminoglycine + Thiocarboxy-[ThiS protein] <-> 2-[(2R,5Z)-2-Carboxy-4-methylthiazol-5(2H)-ylidene]ethyl phosphate + 2 H2O + H+ + [ThiS protein]  (cytosol)
   Genes: 445970.5.484.peg

2. hydroxymethylpyrimidine kinase (ATP), EC 2.7.1.49
   4-Amino-5-hydroxymethyl-2-methylpyrimidine + ATP -> 4-Amino-2-methyl-5-phosphomethylpyrimidine + ADP + H+  (cytosol)
   Genes: g.1522.peg.1023
   MetaNetX MNXR2985

3. phosphomethylpyrimidine kinase, EC 2.7.4.7
   4-Amino-2-methyl-5-phosphomethylpyrimidine + ATP -> 2-Methyl-4-amino-5-hydroxymethylpyrimidine diphosphate + ADP  (cytosol)
   Genes: 445970.5.491_18.peg
   MetaNetX MNXR69768

4. thiamine-phosphate diphosphorylase, EC 2.5.1.3
   2-Methyl-4-amino-5-hydroxymethylpyrimidine diphosphate + 4-Methyl-5-(2-phosphoethyl)-thiazole + H+ -> Diphosphate + Thiamin monophosphate  (cytosol)
   Genes: g.1522.peg.1226
   MetaNetX MNXR55960

5. thiamine-phosphate kinase, EC 2.7.4.16
   ATP + Thiamin monophosphate -> ADP + Thiamine diphosphate  (cytosol)
   Genes: g.1522.peg.72 or g.1522.peg.2313

6. Thiamine-phosphate diphosphorylase
   2-Methyl-4-amino-5-hydroxymethylpyrimidine diphosphate + 4-Methyl-5-[2-(phosphonooxy)ethyl]-1,3-thiazole-2-carboxylate + 2 H+ <-> CO2 + Diphosphate + Thiamin monophosphate  (cytosol)
   Genes: 445970.5.483_5.peg

7. thiazole phosphate synthesis
   ATP + L-cysteine + 1-deoxy-D-xylulose 5-phosphate + L-tyrosine -> 4-Hydroxy-benzyl alcohol + 4-Methyl-5-(2-phosphoethyl)-thiazole + L-alanine + AMP + CO2 + H2O + H+ + Diphosphate  (cytosol)
   Genes: g.1522.peg.1811 and g.1522.peg.1086 and unknown gene and g.1522.peg.1961 and unknown genes
   MetaNetX MNXR69971

8. thiamine kinase, EC 2.7.1.89
   ATP + Thiamin -> ADP + H+ + Thiamin monophosphate  (cytosol)